L-leucine biosynthesis in Hanseniaspora uvarum

Class: Amino-acid biosynthesis. Proteins placed by automatic annotation (unreviewed entries).

Sub-pathway: L-leucine from 3-methyl-2-oxobutanoate
Step 2 of 4: 3-isopropylmalate dehydratase (EC 4.2.1.33). Genes: AWRI3580_g1375 (A0A1E5RTM9)
  (2R,3S)-3-isopropylmalate = (2S)-2-isopropylmalate [RHEA:32287]
Step 3 of 4: 3-isopropylmalate dehydrogenase (EC 1.1.1.85). Genes: AWRI3580_g2632 (A0A1E5RJW3)
  (2R,3S)-3-isopropylmalate + NAD(+) = 4-methyl-2-oxopentanoate + CO2 + NADH [RHEA:32271]
